A KEGG organism pathway
Organism: Salvelinus sp. IW2-2015 (Arctic char) (Eukaryotes > Animals > Fishes > other Teleostei)
The steps and any description are KEGG's general ones. This genome's genes are matched to them by orthology.

Reactions:
  Pyruvate + Thiamin diphosphate => 2-(alpha-Hydroxyethyl)thiamine diphosphate. Pyruvate + Thiamin diphosphate <=> 2-(alpha-Hydroxyethyl)thiamine diphosphate + CO2 (R00014, EC 1.2.4.1). Catalysed by pyruvate dehydrogenase E1 component subunit alpha: 111950366, 111964305, 111973256, 112072134; pyruvate dehydrogenase E1 component subunit beta: pdhb (112074120).
  2-(alpha-Hydroxyethyl)thiamine diphosphate + Enzyme N6-(lipoyl)lysine <=> [Dihydrolipoyllysine-residue acetyltransferase] S-acetyldihydrolipoyllysine + Thiamin diphosphate (R03270, EC 1.2.4.1). Catalysed by pyruvate dehydrogenase E1 component subunit alpha: 111950366, 111964305, 111973256, 112072134; pyruvate dehydrogenase E1 component subunit beta: pdhb.
  Enzyme N6-(dihydrolipoyl)lysine <=> Enzyme N6-(lipoyl)lysine. Enzyme N6-(dihydrolipoyl)lysine + NAD+ <=> Enzyme N6-(lipoyl)lysine + NADH + H+ (R07618, EC 1.8.1.4). Catalysed by dihydrolipoyl dehydrogenase: 111962178, 111971987.
  (S)-Malate <=> Pyruvate + CO2. (S)-Malate + NADP+ <=> Pyruvate + CO2 + NADPH + H+ (R00216, EC 1.1.1.40). Catalysed by malate dehydrogenase (oxaloacetate-decarboxylating)(NADP+): 111965149, 111965295.
  Oxaloacetate <=> (S)-Malate. (S)-Malate + NAD+ <=> Oxaloacetate + NADH + H+ (R00342, EC 1.1.1.37). Catalysed by malate dehydrogenase: mdh1aa (111959442), 112076948; malate dehydrogenase: 111950629, 111981395.
  Phosphoenolpyruvate => Pyruvate. ATP + Pyruvate <=> ADP + Phosphoenolpyruvate (R00200, EC 2.7.1.40). Catalysed by pyruvate kinase: 111969336, 111974719, pklr (112074061).
  Acetyl phosphate => Acetate. Acetyl phosphate + H2O <=> Acetate + Orthophosphate (R00317, EC 3.6.1.7). Catalysed by acylphosphatase: acyp2 (111961093), acyp1 (111963286), 111978575.
  Acetyl-CoA => Acetate. Acetyl-CoA + H2O <=> CoA + Acetate (R00227, EC 3.1.2.1). Catalysed by acetyl-CoA hydrolase: acot12 (111961784).
  Acetate <=> Acetyl adenylate. ATP + Acetate <=> Diphosphate + Acetyl adenylate (R00316, EC 6.2.1.1). Catalysed by acetyl-CoA synthetase: acss1 (111951869), 111966292, 111976981.
  Acetyl adenylate <=> Acetyl-CoA. Acetyl adenylate + CoA <=> AMP + Acetyl-CoA (R00236, EC 6.2.1.1). Catalysed by acetyl-CoA synthetase: acss1, 111966292, 111976981.
  Acetyl-CoA => Acetoacetyl-CoA. 2 Acetyl-CoA <=> CoA + Acetoacetyl-CoA (R00238, EC 2.3.1.9). Catalysed by acetyl-CoA C-acetyltransferase: acat1 (111950695), acat2 (111973361).
  (S)-Malate <=> Pyruvate. (S)-Malate + NAD+ <=> Pyruvate + CO2 + NADH + H+ (R00214, EC 1.1.1.38). Catalysed by malate dehydrogenase (oxaloacetate-decarboxylating): me2 (111975105).
  Pyruvate => Oxaloacetate. ATP + Pyruvate + HCO3- <=> ADP + Orthophosphate + Oxaloacetate (R00344, EC 6.4.1.1). Catalysed by pyruvate carboxylase: 111950242, 111964167.
  Acetyl-CoA => Malonyl-CoA. ATP + Acetyl-CoA + HCO3- <=> ADP + Orthophosphate + Malonyl-CoA (R00742, EC 6.4.1.2). Catalysed by acetyl-CoA carboxylase / biotin carboxylase 2: 111957851, 111974209; acetyl-CoA carboxylase / biotin carboxylase 1: 111950119, acaca (111981031).
  (R)-Lactate => Pyruvate. (R)-Lactate + 2 Ferricytochrome c <=> Pyruvate + 2 Ferrocytochrome c + 2 H+ (R00197, EC 1.1.2.4). Catalysed by D-lactate dehydrogenase (cytochrome): ldhd (111962284).
  Phosphoenolpyruvate => Pyruvate. Nucleoside triphosphate + Pyruvate <=> NDP + Phosphoenolpyruvate (R02320, EC 2.7.1.40). Catalysed by pyruvate kinase: 111969336, 111974719, pklr.
  Oxaloacetate <=> Phosphoenolpyruvate. GTP + Oxaloacetate <=> GDP + Phosphoenolpyruvate + CO2 (R00431, EC 4.1.1.32). Catalysed by phosphoenolpyruvate carboxykinase (GTP): 111953319, pck1 (111961621), pck2 (111972759).
  Oxaloacetate <=> Phosphoenolpyruvate. ITP + Oxaloacetate <=> IDP + Phosphoenolpyruvate + CO2 (R00726, EC 4.1.1.32). Catalysed by phosphoenolpyruvate carboxykinase (GTP): 111953319, pck1, pck2.
  (S)-Malate <=> Fumarate. (S)-Malate <=> Fumarate + H2O (R01082, EC 4.2.1.2). Catalysed by fumarate hydratase, class II: fh (112078627).
  (S)-Lactate <=> Pyruvate. (S)-Lactate + NAD+ <=> Pyruvate + NADH + H+ (R00703, EC 1.1.1.27). Catalysed by L-lactate dehydrogenase: 111951089, 111951474, 111952846, ldhbb (111952996), ldha (111961979).
  Ethanol <=> Acetaldehyde. Ethanol + NADP+ <=> Acetaldehyde + NADPH + H+ (R00746, EC 1.1.1.2). Catalysed by alcohol dehydrogenase (NADP+): akr1a1a (111957378), 111971199, 111975629.
  Acetaldehyde <=> Acetate. Acetaldehyde + NAD+ + H2O <=> Acetate + NADH + H+ (R00710, EC 1.2.1.3). Catalysed by aldehyde dehydrogenase (NAD+): 111950330, 111964887, 111967313, aldh16a1 (111980446), 112074184, 112074291; aldehyde dehydrogenase family 9 member A1: aldh9a1b (111956650), aldh9a1a.1 (111975454); aldehyde dehydrogenase family 7 member A1: aldh7a1 (111961923).
  Ethanol <=> Acetaldehyde. Ethanol + NAD+ <=> Acetaldehyde + NADH + H+ (R00754, EC 1.1.1.1). Catalysed by S-(hydroxymethyl)glutathione dehydrogenase / alcohol dehydrogenase: 111965824, 111968614.
  (R)-Lactaldehyde <=> Methylglyoxal. (R)-Lactaldehyde + NAD+ <=> Methylglyoxal + NADH + H+ (R02527, EC 1.1.1.79). Catalysed by glyoxylate/hydroxypyruvate reductase: 111965623, 111967403.
  (R)-S-Lactoylglutathione <=> Methylglyoxal. (R)-S-Lactoylglutathione <=> Glutathione + Methylglyoxal (R02530, EC 4.4.1.5). Catalysed by lactoylglutathione lyase: 111954624, 111969181, 112068678.

Compounds on the reference map, across all species:
Pyruvate; Acetyl-CoA; Acetate; Oxaloacetate; Succinate; Formate; Thiamin diphosphate; Phosphoenolpyruvate; Malonyl-CoA; Acetaldehyde; Fumarate; (S)-Malate; (S)-Lactate; Acetyl phosphate; (R)-Lactate; Acetoacetyl-CoA; (S)-Lactaldehyde; Ethanol; Methylglyoxal; (R)-Lactaldehyde; (R)-2-Hydroxybutane-1,2,4-tricarboxylate; (R)-2-Ethylmalate; alpha-Isopropylmalate; Acetylenedicarboxylate; (R)-S-Lactoylglutathione; 2-Hydroxyethylenedicarboxylate; 2-(alpha-Hydroxyethyl)thiamine diphosphate; Acetyl adenylate; 2-Propylmalate; Enzyme N6-(lipoyl)lysine; Enzyme N6-(dihydrolipoyl)lysine; [Dihydrolipoyllysine-residue acetyltransferase] S-acetyldihydrolipoyllysine

This pathway is Pyruvate metabolism - Salvelinus sp. IW2-2015 (Arctic char).
KEGG pathway salp00620
Class: Metabolism > Carbohydrate metabolism

Related pathways:
  Glycolysis / Gluconeogenesis; Citrate cycle (TCA cycle); Fatty acid biosynthesis; Alanine, aspartate and glutamate metabolism; Glycine, serine and threonine metabolism; Valine, leucine and isoleucine biosynthesis; Glyoxylate and dicarboxylate metabolism; Propanoate metabolism; Butanoate metabolism; Nicotinate and nicotinamide metabolism
